Organism: Streptomyces finlayi. Proteins placed by automatic annotation (unreviewed entries).

Member: aconitate hydratase (EC 4.2.1.3). Genes: acnA (F0344_05645, A0A7G7BFP5)
  citrate = D-threo-isocitrate [RHEA:10336]
Member: 3-isopropylmalate dehydratase (EC 4.2.1.33). Genes: leuC (F0344_09005, A0A7G7BHB5)
  (2R,3S)-3-isopropylmalate = (2S)-2-isopropylmalate [RHEA:32287]

Pathway: propanoate degradation (organic acid metabolism) in Streptomyces finlayi.
